Organism: Chondromyces crocatus. Proteins placed by automatic annotation (unreviewed entries).

Sub-pathway: pyridoxine 5'-phosphate from D-erythrose 4-phosphate
Step 3 of 5: phosphoserine transaminase (EC 2.6.1.52). Genes: serC (CMC5_040100, A0A0K1EG80)
  4-(phosphooxy)-L-threonine + 2-oxoglutarate = (R)-3-hydroxy-2-oxo-4-phosphooxybutanoate + L-glutamate [RHEA:16573]
  O-phospho-L-serine + 2-oxoglutarate = 3-phosphooxypyruvate + L-glutamate [RHEA:14329]
Step 5 of 5: pyridoxine 5'-phosphate synthase (EC 2.6.99.2). Genes: pdxJ (CMC5_073070, A0A0K1EQJ7)
  3-amino-2-oxopropyl phosphate + 1-deoxy-D-xylulose 5-phosphate = pyridoxine 5'-phosphate + phosphate + 2 H2O + H(+) [RHEA:15265]

Pathway: pyridoxine 5'-phosphate biosynthesis (cofactor biosynthesis) in Chondromyces crocatus.
